# Mismatch repair - Lysobacter yananisis
KEGG pathway lya03430
Organism: Lysobacter yananisis (Prokaryotes > Bacteria > other Gammaproteobacteria > Lysobacter)
Projected from a reference pathway through KEGG orthologs, so not all of it need apply to this organism.
Class: Genetic Information Processing > Replication and repair

DNA mismatch repair (MMR) is a highly conserved biological pathway that plays a key role in maintaining genomic stability. MMR corrects DNA mismatches generated during DNA replication, thereby preventing mutations from becoming permanent in dividing cells. MMR also suppresses homologous recombination and was recently shown to play a role in DNA damage signaling. Defects in MMR are associated with genome-wide instability, predisposition to certain types of cancer including HNPCC, resistance to certain chemotherapeutic agents, and abnormalities in meiosis and sterility in mammalian systems. The Escherichia coli MMR pathway has been extensively studied and is well characterized. In E. coli, the mismatch-activated MutS-MutL-ATP complex licenses MutH to incise the nearest unmethylated GATC sequence. UvrD and an exonuclease generate a gap. This gap is filled by pol III and DNA ligase. The GATC sites are then methylated by Dam. Several human MMR proteins have been identified based on their homology to E. coli MMR proteins. These include human homologs of MutS and MutL. Although E. coli MutS and MutL proteins are homodimers, human MutS and MutL homologs are heterodimers. The role of hemimethylated dGATC sites as a signal for strand discrimination is not conserved from E. coli to human. Human MMR is presumed to be nick-directed in vivo, and is thought to discriminate daughter and template strands using a strand-specific nick.

Genes:
mutS (RDV84_16415): DNA mismatch repair protein MutS [K03555]
mutL (RDV84_16735): DNA mismatch repair endonuclease MutL [K03572]
uvrD (RDV84_08640): DNA helicase II [K03657; EC 5.6.2.4]
sbcB (RDV84_18970): exodeoxyribonuclease I [K01141; EC 3.1.11.1]
xseA (RDV84_23410): exodeoxyribonuclease VII large subunit [K03601; EC 3.1.11.6]
RDV84_15760: exodeoxyribonuclease VII small subunit [K03602; EC 3.1.11.6]
recJ (RDV84_20995): single-stranded-DNA-specific exonuclease RecJ [K07462; EC 3.1.-.-]
ssb (RDV84_14320): single-stranded DNA-binding protein [K03111]
ssb (RDV84_23260): single-stranded DNA-binding protein [K03111]
dnaE (RDV84_15790): DNA polymerase III subunit alpha [K02337; EC 2.7.7.7]
dnaN (RDV84_06890): DNA polymerase III subunit beta [K02338; EC 2.7.7.7]
dnaX (RDV84_23720): DNA polymerase III subunit gamma/tau [K02343; EC 2.7.7.7]
holA (RDV84_15515): DNA polymerase III subunit delta [K02340; EC 2.7.7.7]
RDV84_23605: DNA polymerase III subunit delta' [K02341; EC 2.7.7.7]
dnaQ (RDV84_23955): DNA polymerase III subunit epsilon [K02342; EC 2.7.7.7]
RDV84_12010: DNA polymerase III subunit chi [K02339; EC 2.7.7.7]
ligA (RDV84_18625): NAD-dependent DNA ligase LigA [K01972; EC 6.5.1.2]
